Pathway: Nitrotoluene degradation - Streptantibioticus cattleyicolor NRRL 8057 = DSM 46488
KEGG pathway sct00633
Organism: Streptantibioticus cattleyicolor NRRL 8057 = DSM 46488 (Prokaryotes > Bacteria > Actinomycetota > Streptantibioticus)
Genes are placed on KEGG's reference pathway by orthology. The organism may not use every step.
Class: Metabolism > Xenobiotics biodegradation and metabolism

[Reactions]
* Trinitrotoluene => 4-Hydroxylamino-2,6-dinitrotoluene. Trinitrotoluene + 2 NADPH + 2 H+ <=> 4-Hydroxylamino-2,6-dinitrotoluene + 2 NADP+ + H2O (R08014, EC 1.-.-.-). Catalysed by N-ethylmaleimide reductase: nemA (SCAT_5481), nemA (SCAT_p0335), SCAT_p0969.
* 2,4-Diamino-6-nitrotoluene <=> 2,4-Diamino-6-hydroxylaminotoluene (R08034, EC 1.12.99.6). Catalysed by hydrogenase large subunit: SCAT_p0498; hydrogenase small subunit: SCAT_p0499.
* Trinitrotoluene => 4-Hydroxylamino-2,6-dinitrotoluene. Trinitrotoluene + 2 NADH + 2 H+ <=> 4-Hydroxylamino-2,6-dinitrotoluene + 2 NAD+ + H2O (R08017, EC 1.-.-.-). Catalysed by N-ethylmaleimide reductase: nemA, SCAT_p0969.
* Trinitrotoluene => 2-Hydroxylamino-4,6-dinitrotoluene. Trinitrotoluene + 2 NADH + 2 H+ <=> 2-Hydroxylamino-4,6-dinitrotoluene + 2 NAD+ + H2O (R08042, EC 1.-.-.-). Catalysed by N-ethylmaleimide reductase: nemA, SCAT_p0969.

[Compounds on the reference map, across all species]
4-Cresol; (S)-Methylmalonate semialdehyde; 2,4-Dinitrotoluene; 2,4-Diaminotoluene; Trinitrotoluene; 4-Hydroxylamino-2,6-dinitrotoluene; 2-Hydroxylamino-4,6-dinitrotoluene; 4-Amino-2,6-dinitrotoluene; 2-Amino-4,6-dinitrotoluene; 2,4-Diamino-6-nitrotoluene; 2,6-Diamino-4-nitrotoluene; 2-Amino-4-nitrotoluene; 2,4-Diamino-6-hydroxylaminotoluene; 2,4,6-Triaminotoluene; 2,4,6-Trihydroxytoluene; 2,4-Dihydroxylamino-6-nitrotoluene; 4-Amino-2-hydroxylamino-6-nitrotoluene; 4,4',6,6'-Tetranitro-2,2'-azoxytoluene; 2,4',6,6'-Tetranitro-2',4-azoxytoluene; 2,2',6,6'-Tetranitro-4,4'-azoxytoluene; 2-Amino-5-hydroxyl-4-hydroxylamino-6-nitrotoluene; 4-Acetamido-2-amino-6-nitrotoluene; 4-Methyl-5-nitrocatechol; 2-Hydroxy-5-methylquinone; 2,4,5-Trihydroxytoluene; cis,cis-2,4-Dihydroxy-5-methyl-6-oxo-2,4-hexadienoate; 4-Amino-2-nitrotoluene

[Related pathways]
* Valine, leucine and isoleucine degradation; Toluene degradation
